A KEGG organism pathway
Organism: Pan troglodytes (chimpanzee) (Eukaryotes > Animals > Mammals > Primates)
Projected from a reference pathway through KEGG orthologs, so not all of it need apply to this organism.

Interactions and regulation (reference wiring, genes placed by orthology):
- Key: -> activation, -| inhibition, => induced expression, =| repressed expression, --- binding, -+- dissociation, ..> indirect effect, -/- lost interaction, ... state change.
- PATR-B group (PATR-B, PATR-C, PATR-E, PATR-G, PATR-AL, PATR-F, PATR-A, 471948 [MHC1], 100608458 [MHC1]) -> BV7-9 group (BV7-9, BV10-1, BV2, BV7-2, BV7-8, BV25-1, BV5-1, BV6-3, 743494 [TRAV], 104007424 [TRBV], 100614611 [TRBV])
- CD80/CD86 -> CD28
- FASLG -> FAS
- PATR-DMB group (PATR-DMB, PATR-DQA1, PATR-DQA2, PATR-DOB, 471979 [MHC2], PATR-DRA, PATR-DQB1, PATR-DPA1, PATR-DPB1, PATR-DRB5, 104006793 [MHC2], 100616520 [MHC2], PATR-DMA, 100610904 [MHC2]) -> BV7-9 group
- CD40LG -> CD40
- 100608894 [IGH]/104002202 [IGH]/104002200 [IGH] --- PATR-C group (PATR-B, PATR-C, PATR-E, PATR-G, PATR-AL, PATR-F, PATR-A, 471948 [MHC1], 100608458 [MHC1], PATR-DMB, PATR-DQA1, PATR-DQA2, PATR-DOB, 471979 [MHC2], PATR-DRA, PATR-DQB1, PATR-DPA1, PATR-DPB1, PATR-DRB5, 104006793 [MHC2], 100616520 [MHC2], PATR-DMA, 100610904 [MHC2])

Genes:
- PATR-B (450202): CHLA class I histocompatibility antigen, B-2 alpha chain isoform X1 [K06751]
- PATR-C (471962): patr class I histocompatibility antigen, C alpha chain isoform X4 [K06751]
- PATR-E (462540): patr class I histocompatibility antigen, alpha chain E precursor [K06751]
- PATR-G (494187): class I histocompatibility antigen, alpha chain G precursor [K06751]
- PATR-AL (463178): major histocompatibility complex, class I, AL precursor [K06751]
- PATR-F (100169977): patr class I histocompatibility antigen, CH28 alpha chain precursor [K06751]
- PATR-A (750725): patr class I histocompatibility antigen, A-126 alpha chain precursor [K06751]
- 471948: LOW QUALITY PROTEIN: HLA class I histocompatibility antigen, A alpha chain [K06751]
- 100608458: LOW QUALITY PROTEIN: HLA class I histocompatibility antigen, A-30 alpha chain-like [K06751]
- 743494: T-cell receptor alpha chain V region RL-5 [K10784]
- BV7-9 (100615597): T-cell receptor beta chain V region CTL-L17 [K10785]
- BV10-1 (100613861): T-cell receptor beta chain V region C5 [K10785]
- BV2 (472538): T-cell receptor beta chain V region CTL-L17 isoform X2 [K10785]
- BV7-2 (743326): T-cell receptor beta chain V region CTL-L17 [K10785]
- BV7-8 (100615500): T-cell receptor beta chain V region CTL-L17 [K10785]
- BV25-1 (101058202): T-cell receptor beta chain V region PHDS203 [K10785]
- BV5-1 (101057236): T-cell receptor beta chain V region CTL-L17 [K10785]
- 104007424: uncharacterized protein LOC104007424 [K10785]
- 100614611: uncharacterized protein LOC100614611 [K10785]
- BV6-3 (472543): T-cell receptor beta chain V region CTL-L17 [K10785]
- CD80 (470892): T-lymphocyte activation antigen CD80 isoform X1 [K05412]
- CD86 (470900): T-lymphocyte activation antigen CD86 isoform X1 [K05413]
- CD28 (470617): T-cell-specific surface glycoprotein CD28 isoform X1 [K06470]
- IL12A (460816): interleukin-12 subunit alpha isoform X1 [K05406]
- IL12B (471723): interleukin-12 subunit beta [K05425]
- FASLG (469584): tumor necrosis factor ligand superfamily member 6 [K04389]
- FAS (738331): tumor necrosis factor receptor superfamily member 6 isoform X1 [K04390]
- PRF1 (450512): perforin-1 [K07818]
- GZMB (452825): granzyme B isoform X2 [K01353; EC 3.4.21.79]
- PATR-DMB (449592): major histocompatibility complex, class II, DM beta precursor [K06752]
- PATR-DQA1 (471974): HLA class II histocompatibility antigen, DQ alpha 1 chain isoform X2 [K06752]
- PATR-DQA2 (471976): HLA class II histocompatibility antigen, DQ alpha 2 chain [K06752]
- PATR-DOB (471977): patr class II histocompatibility antigen, DO beta chain precursor [K06752]
- 471979: HLA class II histocompatibility antigen, DO alpha chain isoform X1 [K06752]
- PATR-DRA (462591): major histocompatibility complex, class II, DR alpha precursor [K06752]
- PATR-DQB1 (462594): major histocompatibility complex, class II, DQ beta 1 precursor [K06752]
- PATR-DPA1 (462598): HLA class II histocompatibility antigen, DP alpha 1 chain isoform X1 [K06752]
- PATR-DPB1 (462599): HLA class II histocompatibility antigen, DP beta 1 chain isoform X1 [K06752]
- PATR-DRB5 (462592): major histocompatibility complex, class II, DR beta 5 precursor [K06752]
- 104006793: HLA class II histocompatibility antigen, DR beta 3 chain precursor [K06752]
- 100616520: HLA class II histocompatibility antigen, DQ beta 1 chain isoform X5 [K06752]
- PATR-DMA (100608816): HLA class II histocompatibility antigen, DM alpha chain isoform X1 [K06752]
- 100610904: HLA class II histocompatibility antigen, DP beta 1 chain-like isoform X3 [K06752]
- IL2 (461472): interleukin-2 [K05429]
- CD40LG (473802): CD40 ligand [K03161]
- CD40 (100615583): tumor necrosis factor receptor superfamily member 5 isoform X1 [K03160]
- IFNG (449517): interferon gamma precursor [K04687]
- TNF (494186): tumor necrosis factor [K03156]
- IL4 (449565): interleukin-4 isoform 1 precursor [K05430]
- IL5 (743963): interleukin-5 [K05428]
- IL10 (469657): interleukin-10 precursor [K05443]
- 100608894: immunoglobulin heavy variable 3-23 [K06856]
- 104002202: putative V-set and immunoglobulin domain-containing-like protein IGHV4OR15-8 [K06856]
- 104002200: immunoglobulin heavy variable 6-1 [K06856]

Compounds on the reference map, across all species:
Nitric oxide

This pathway is Allograft rejection - Pan troglodytes (chimpanzee).
KEGG pathway ptr05330
Class: Human Diseases > Immune disease

Allograft rejection is the consequence of the recipient's alloimmune response to nonself antigens expressed by donor tissues. After transplantation of organ allografts, there are two pathways of antigen presentation. In the direct pathway, recipient T cells react to intact allogeneic MHC molecules expressed on the surface of donor cells. This pathway would activate host CD4 or CD8 T cells. In contrast, donor MHC molecules (and all other proteins) shed from the graft can be taken up by host APCs and presented to recipient T cells in the context of self-MHC molecules - the indirect pathway. Such presentation activates predominantly CD4 T cells. A direct cytotoxic T-cell attack on graft cells can be made only by T cells that recognize the graft MHC molecules directly. Nontheless, T cells with indirect allospecificity can contribute to graft rejection by activating macrophages, which cause tissue injury and fibrosis, and are also likely to be important in the development of an alloantibody response to graft.

Related pathways:
- Apoptosis; Cell adhesion molecules; Complement and coagulation cascades; Antigen processing and presentation; T cell receptor signaling pathway; B cell receptor signaling pathway

References:
- Arakelov A and Lakkis FG. The alloimmune response and effector mechanisms of allograft rejection. Semin Nephrol 20:95-102 (2000)
- Le Moine A et al. Multiple pathways to allograft rejection. Transplantation 73:1373-81 (2002) doi:10.1097/00007890-200205150-00001
- Trivedi HL. Immunobiology of rejection and adaptation. Transplant Proc 39:647-52 (2007) doi:10.1016/j.transproceed.2007.01.047
- Pietra BA. Transplantation immunology 2003: simplified approach. Pediatr Clin North Am 50:1233-59 (2003) doi:10.1016/S0031-3955(03)00119-6
- Oka T and Yoshimura N. Immunosuppression in organ transplantation. Jpn J Pharmacol 71:89-100 (1996) PMID:8835634
- Sayegh MH. Why do we reject a graft? Role of indirect allorecognition in graft rejection. Kidney Int 56:1967-79 (1999) doi:10.1046/j.1523-1755.1999.00751.x
- Benichou G. Direct and indirect antigen recognition: the pathways to allograft immune rejection. Front Biosci 4:D476-80 (1999) doi:10.2741/benichou
- Turvey SE and Wood KJ. Immunobiology of solid organ transplantation. Int Surg 84:279-90 (1999)
- Janeway CA et al. Immunobiology 6th edition Garland Science Publishing (2005)
- Game DS and Lechler RI. Pathways of allorecognition: implications for transplantation tolerance. Transpl Immunol 10:101-8 (2002) doi:10.1016/S0966-3274(02)00055-2
- Lechler RI et al. The complementary roles of deletion and regulation in transplantation tolerance. Nat Rev Immunol 3:147-58 (2003) doi:10.1038/nri1002
